Organism: Lotus japonicus
Source: MapMan bin assignment (PLAZA 5.0)

Protein (1):
Lj5g0002534

TON1-TRM-PP2A (TTP) band formation complex (13):
Lj5g0027276, Lj4g0015535, Lj2g0004455, Lj1g0014834, Lj1g0006492, Lj5g0020432, Lj4g0005644, Lj4g0007701, Lj1g0002041, Lj2g0000752, Lj2g0015455, Lj4g0023442, Lj2g0013071

Mitosis division plane protein (1):
Lj5g0019148

Orientation regulator (2):
Lj1g0020070, Lj5g0008167

Orientation-stabilizing factor (1):
Lj1g0004035

Motor protein (4):
Lj4g0020235, Lj6g0000863, Lj3g0002870, Lj3g0020976

MapMan bin: Cell cycle organisation > cytokinesis > preprophase microtubule organization
Identifier: 13.4.1
Parent bin: Cell cycle organisation > cytokinesis
Child terms with annotated genes: Cell cycle organisation > cytokinesis > preprophase microtubule organization > microtubule-associated protein (MOR1) (1); Cell cycle organisation > cytokinesis > preprophase microtubule organization > TON1-TRM-PP2A (TTP) preprophase band formation complex (13); Cell cycle organisation > cytokinesis > preprophase microtubule organization > mitosis division plane protein (TAN1) (1); Cell cycle organisation > cytokinesis > preprophase microtubule organization > microtubule orientation regulator (CLASP) (2); Cell cycle organisation > cytokinesis > preprophase microtubule organization > microtubule orientation-stabilizing factor (SABRE) (1); Cell cycle organisation > cytokinesis > preprophase microtubule organization > microtubule-based motor protein (Kinesin-14) (4)
